Amino sugar and nucleotide sugar metabolism - Blautia argi
KEGG pathway blau00520
Organism: Blautia argi (Prokaryotes > Bacteria > Clostridia > Blautia)
Derived from the reference map by orthology, which does not show that the pathway is active here.
Class: Metabolism > Glycan biosynthesis and metabolism

UDP-Gal biosynthesis, Gal => UDP-Gal (module M00554, complete in this genome):
Step 1: alpha-D-Galactose => alpha-D-Galactose 1-phosphate. ATP + alpha-D-Galactose <=> ADP + alpha-D-Galactose 1-phosphate (R01092, EC 2.7.1.6). Catalysed by galactokinase: DQQ01_14395, DQQ01_14490.
Step 2: alpha-D-Galactose 1-phosphate <=> UDP-alpha-D-galactose. UDP-glucose + alpha-D-Galactose 1-phosphate <=> D-Glucose 1-phosphate + UDP-alpha-D-galactose (R00955, EC 2.7.7.12). Catalysed by UDPglucose--hexose-1-phosphate uridylyltransferase: galT (DQQ01_08735).

UDP-Galf biosynthesis, UDP-Glc => UDP-Galf (module M01004, complete in this genome):
Step 1: UDP-glucose <=> UDP-alpha-D-galactose (R00291, EC 5.1.3.2). Catalysed by UDP-glucose 4-epimerase: galE (DQQ01_03115).
Step 2: UDP-alpha-D-galactose <=> UDP-alpha-D-galactofuranose (R00505, EC 5.4.99.9). Catalysed by UDP-galactopyranose mutase: glf (DQQ01_04725), glf (DQQ01_10475).

UDP-MurNAc biosynthesis, Fru-6P => UDP-MurNAc (module M00995, partly present):
Step 1: D-Fructose 6-phosphate => D-Glucosamine 6-phosphate. L-Glutamine + D-Fructose 6-phosphate <=> L-Glutamate + D-Glucosamine 6-phosphate (R00768, EC 2.6.1.16). Catalysed by glutamine---fructose-6-phosphate transaminase (isomerizing): glmS (DQQ01_08905).
Step 2: D-Glucosamine 6-phosphate <=> alpha-D-Glucosamine 1-phosphate. alpha-D-Glucosamine 1-phosphate <=> D-Glucosamine 6-phosphate (R02060, EC 5.4.2.10). Catalysed by phosphoglucosamine mutase: DQQ01_13415.
Step 3: alpha-D-Glucosamine 1-phosphate => N-Acetyl-alpha-D-glucosamine 1-phosphate. Acetyl-CoA + alpha-D-Glucosamine 1-phosphate <=> CoA + N-Acetyl-alpha-D-glucosamine 1-phosphate (R05332, EC 2.3.1.157). Catalysed by glucosamine-1-phosphate N-acetyltransferase: DQQ01_08340.
Step 4: N-Acetyl-alpha-D-glucosamine 1-phosphate => UDP-N-acetyl-alpha-D-glucosamine. Reaction R00416. No gene is listed for this step.
Step 5: UDP-N-acetyl-alpha-D-glucosamine => UDP-N-acetyl-3-(1-carboxyvinyl)-D-glucosamine. Phosphoenolpyruvate + UDP-N-acetyl-alpha-D-glucosamine <=> UDP-N-acetyl-3-(1-carboxyvinyl)-D-glucosamine + Orthophosphate (R00660, EC 2.5.1.7). Catalysed by UDP-N-acetylglucosamine 1-carboxyvinyltransferase: DQQ01_01550, murA (DQQ01_05165).
Step 6: UDP-N-acetyl-3-(1-carboxyvinyl)-D-glucosamine => UDP-N-acetylmuramate. UDP-N-acetylmuramate + NAD+ <=> UDP-N-acetyl-3-(1-carboxyvinyl)-D-glucosamine + NADH + H+ (R03191, EC 1.3.1.98). Catalysed by UDP-N-acetylmuramate dehydrogenase: DQQ01_02510. Alternatively: UDP-N-acetylmuramate + NADP+ <=> UDP-N-acetyl-3-(1-carboxyvinyl)-D-glucosamine + NADPH + H+ (R03192, EC 1.3.1.98). Catalysed by UDP-N-acetylmuramate dehydrogenase: DQQ01_02510.

UDP-Glc biosynthesis, Glc => UDP-Glc (module M00549, partly present):
Step 1: alpha-D-Glucose => alpha-D-Glucose 6-phosphate. ATP + alpha-D-Glucose <=> ADP + alpha-D-Glucose 6-phosphate (R01786, EC 2.7.1.2). Catalysed by glucokinase: DQQ01_03140.
Step 2: alpha-D-Glucose 6-phosphate <=> D-Glucose 1-phosphate. D-Glucose 1-phosphate <=> alpha-D-Glucose 6-phosphate (R00959, EC 5.4.2.2). Catalysed by phosphoglucomutase: DQQ01_13650.
Step 3: D-Glucose 1-phosphate <=> UDP-glucose. Reaction R00289. No gene is listed for this step.

Further reactions:
- UDP-glucose => UDP-glucuronate. UDP-glucose + H2O + 2 NAD+ <=> UDP-glucuronate + 2 NADH + 2 H+ (R00286, EC 1.1.1.22). Catalysed by UDPglucose 6-dehydrogenase: DQQ01_04810.
- D-Glucosamine 6-phosphate => D-Fructose 6-phosphate. D-Glucosamine 6-phosphate + H2O <=> D-Fructose 6-phosphate + Ammonia (R00765, EC 3.5.99.6). Catalysed by glucosamine-6-phosphate deaminase: DQQ01_01750, nagB (DQQ01_03090), DQQ01_12040.
- N-Acetyl-D-mannosamine 6-phosphate <=> N-Acetyl-D-glucosamine 6-phosphate. N-Acetyl-D-glucosamine 6-phosphate <=> N-Acetyl-D-mannosamine 6-phosphate (R02087, EC 5.1.3.9). Catalysed by N-acylglucosamine-6-phosphate 2-epimerase: DQQ01_00070.
- N-Acetyl-D-glucosamine 6-phosphate => D-Glucosamine 6-phosphate. N-Acetyl-D-glucosamine 6-phosphate + H2O <=> D-Glucosamine 6-phosphate + Acetate (R02059, EC 3.5.1.25). Catalysed by N-acetylglucosamine-6-phosphate deacetylase: nagA (DQQ01_00075), nagA (DQQ01_12035).
- N-Acetyl-D-glucosamine => N-Acetyl-D-glucosamine 6-phosphate. Protein N(pi)-phospho-L-histidine + N-Acetyl-D-glucosamine <=> Protein histidine + N-Acetyl-D-glucosamine 6-phosphate (R05199, EC 2.7.1.193). Catalysed by N-acetylglucosamine PTS system EIICBA or EIICB component: DQQ01_05225.
- Chitobiose => N-Acetyl-D-glucosamine. Chitobiose + H2O <=> 2 N-Acetyl-D-glucosamine (R00022, EC 3.2.1.52). Catalysed by beta-N-acetylhexosaminidase: DQQ01_04170, DQQ01_11070; hexosaminidase: DQQ01_01980.
- D-Glucose 1-phosphate <=> ADP-glucose. ATP + D-Glucose 1-phosphate <=> Diphosphate + ADP-glucose (R00948, EC 2.7.7.27). Catalysed by glucose-1-phosphate adenylyltransferase: glgD (DQQ01_11835), DQQ01_11840, glgD (DQQ01_14070), DQQ01_14075.
- D-Glucose 1-phosphate => dTDP-glucose. dTTP + D-Glucose 1-phosphate <=> Diphosphate + dTDP-glucose (R02328, EC 2.7.7.24). Catalysed by glucose-1-phosphate thymidylyltransferase: rfbA (DQQ01_01325).
- 1,4-beta-D-Xylan => D-Xylose. D-Xylose + 1,4-beta-D-Xylan <=> 1,4-beta-D-Xylan + H2O (R01433, EC 3.2.1.37). Catalysed by xylan 1,4-beta-xylosidase: DQQ01_09185.
- UDP-L-arabinose <=> UDP-L-arabinofuranose (R09009, EC 5.4.99.9). Catalysed by UDP-galactopyranose mutase: glf.
- Arabinan => L-Arabinose. Arabinan + H2O <=> Arabinan + L-Arabinose (R01762, EC 3.2.1.55). Catalysed by alpha-L-arabinofuranosidase: DQQ01_11425, DQQ01_15390, DQQ01_15420.
- D-Fructose => D-Fructose 6-phosphate. ATP + D-Fructose <=> ADP + D-Fructose 6-phosphate (R00760, EC 2.7.1.4). Catalysed by fructokinase: DQQ01_13725.

Modules complete in this genome:
- UDP-Gal biosynthesis, Gal => UDP-Gal (M00554)
- UDP-Galf biosynthesis, UDP-Glc => UDP-Galf (M01004)
